Organism: Olea europaea
Source: MapMan bin assignment (PLAZA 5.0)

Genes assigned to this bin (1):
- Oeu034322.3

MapMan bin: Cell cycle organisation > mitosis and meiosis > meiotic recombination > meiotic double strand break processing > MRE11-RAD50-NBS1 (MRN) complex > component RAD50
Identifier: 13.3.5.3.1.2
Parent bin: Cell cycle organisation > mitosis and meiosis > meiotic recombination > meiotic double strand break processing > MRE11-RAD50-NBS1 (MRN) complex
